MapMan bin: Protein biosynthesis > organelle machinery > mitochondrial ribosome > small ribosomal subunit proteome > component mtRPS14
Species: Lactuca sativa
Database: MapMan bin assignment (PLAZA 5.0)
Identifier: 17.7.1.2.12
Parent bin: Protein biosynthesis > organelle machinery > mitochondrial ribosome > small ribosomal subunit proteome

Genes assigned to this bin (1):
- Lsat_1_v5_gn_9_15021
